Organism: Phyllostachys edulis
Source: MapMan bin assignment (PLAZA 5.0)

Genes assigned to this bin (6):
PH02Gene19557, PH02Gene13482, PH02Gene18625, PH02Gene35680, PH02Gene09839, PH02Gene20897

MapMan bin: Chromatin organisation > nucleosome remodeling > ISWI chromatin remodeling complexes > ISWI-CDM complex > component DDP
Identifier: 12.4.2.2.1
Parent bin: Chromatin organisation > nucleosome remodeling > ISWI chromatin remodeling complexes > ISWI-CDM complex
